Lactate Dehydrogenase B Deficiency
Mus musculus, Rat Genome Database disease ontology annotations

Identifier: DOID:9002868
Synonyms: GLYCOGEN STORAGE DISEASE DUE TO LACTATE DEHYDROGENASE H-SUBUNIT DEFICIENCY; LDHBD; LDHB-RELATED CONDITION
Parent terms: is a inherited metabolic disorder
Evidence codes: ISO sequence orthology

Genes annotated directly (1):
- Ldhb (lactate dehydrogenase B): ISO from CTD; ISO from OMIM; ISO from ClinVar PMID:25741868
